# Vesicle trafficking > post-Golgi trafficking > target membrane fusion > membrane fusion complexes

Organism: Trifolium pratense
Source: MapMan bin assignment (PLAZA 5.0)

Vesicle trafficking > post-Golgi trafficking > target membrane fusion > membrane fusion complexes > Qa-type SNARE components (19):
- TPR.G12393
- TPR.G12410
- TPR.G14950
- TPR.G2376
- TPR.G25910
- TPR.G2788
- TPR.G27934
- TPR.G2816
- TPR.G31288
- TPR.G31660
- TPR.G32402
- TPR.G33100
- TPR.G3337
- TPR.G36774
- TPR.G4177
- TPR.G8084
- TPR.G9145
- TPR.G9149
- TPR.G9608

Vesicle trafficking > post-Golgi trafficking > target membrane fusion > membrane fusion complexes > Qb-type SNARE components (15):
- TPR.G17140
- TPR.G31208
- TPR.G4984
- TPR.G14738
- TPR.G12623
- TPR.G12201
- TPR.G16115
- TPR.G26190
- TPR.G38755
- TPR.G19950
- TPR.G8769
- TPR.G19142
- TPR.G36075
- TPR.G39081
- TPR.G17506

Vesicle trafficking > post-Golgi trafficking > target membrane fusion > membrane fusion complexes > Qbc-type SNARE components (3):
- TPR.G24422
- TPR.G2018
- TPR.G12171

Vesicle trafficking > post-Golgi trafficking > target membrane fusion > membrane fusion complexes > Qc-type SNARE components (11):
TPR.G1154, TPR.G30646, TPR.G33765, TPR.G18650, TPR.G28043, TPR.G27565, TPR.G27242, TPR.G11592, TPR.G6376, TPR.G18275, TPR.G15862

Vesicle trafficking > post-Golgi trafficking > target membrane fusion > membrane fusion complexes > R-type SNARE longin components (19):
TPR.G15280, TPR.G29444, TPR.G2479, TPR.G620, TPR.G16679, TPR.G27545, TPR.G14334, TPR.G15283, TPR.G20980, TPR.G37572, TPR.G17218, TPR.G5633, TPR.G17490, TPR.G15293, TPR.G29515, TPR.G16414, TPR.G27366, TPR.G24818, TPR.G25991

Vesicle trafficking > post-Golgi trafficking > target membrane fusion > membrane fusion complexes > non-SNARE-type phytolongin (2):
TPR.G19364, TPR.G5120

Identifier: 22.3.5.1
Parent bin: Vesicle trafficking > post-Golgi trafficking > target membrane fusion
Child terms with annotated genes: Vesicle trafficking > post-Golgi trafficking > target membrane fusion > membrane fusion complexes > Qa-type SNARE components (19); Vesicle trafficking > post-Golgi trafficking > target membrane fusion > membrane fusion complexes > Qb-type SNARE components (15); Vesicle trafficking > post-Golgi trafficking > target membrane fusion > membrane fusion complexes > Qbc-type SNARE components (3); Vesicle trafficking > post-Golgi trafficking > target membrane fusion > membrane fusion complexes > Qc-type SNARE components (11); Vesicle trafficking > post-Golgi trafficking > target membrane fusion > membrane fusion complexes > R-type SNARE longin components (19); Vesicle trafficking > post-Golgi trafficking > target membrane fusion > membrane fusion complexes > non-SNARE-type phytolongin (2)
